One subsystem of Path2Models BMID000000141163, a genome-scale metabolic model of Serratia plymuthica (strain AS9): 22 reactions and 25 genes.
The model assigns no subsystems; reactions are grouped by the KEGG pathway of their KEGG reaction, so a group may be only a fragment of its pathway. Arrows are two-way because the pipeline did not curate directions.

- 2-oxoglutarate + L-phenylalanine ⇌ keto-phenylpyruvate + L-glutamate in the intracellular. L-Phenylalanine:2-oxoglutarate aminotransferase (EC 2.6.1.1, 2.6.1.24, 2.6.1.42, 2.6.1.5, 2.6.1.57, 2.6.1.58, 2.6.1.60, 2.6.1.7, 2.6.1.9), encoded by SERAS9_RS15765 or SERAS9_RS22720 or hisC or hisC.
- CO(2) + (2-hydroxyphenyl)acetate ⇌ keto-phenylpyruvate + dioxygen in the intracellular. Phenylpyruvate:oxygen oxidoreductase (hydroxylating,decarboxylating) (EC 1.13.11.27), encoded by SERAS9_RS12495.
- H(+) + NADH(2-) + dioxygen + (2E)-3-phenylprop-2-enoate ⇌ (2E)-3-(cis-5,6-dihydroxycyclohexa-1,3-dien-1-yl)prop-2-enoate + NAD(+) in the intracellular. trans-cinnamate,NADH:oxygen oxidoreductase (2,3-hydroxylating) (EC 1.14.12.19), encoded by SERAS9_RS20860.
- H2O + phenylacetaldehyde + NAD(+) ⇌ 2 H(+) + NADH(2-) + phenylacetate in the intracellular. Phenylacetaldehyde:NAD+ oxidoreductase (EC 1.2.1.39, 1.2.1.5), encoded by SERAS9_RS04660.
- H(+) + NADH(2-) + 3-phenylpropionate + dioxygen ⇌ 3-(cis-5,6-dihydroxycyclohexa-1,3-dienyl)propanoate + NAD(+) in the intracellular. 3-phenylpropanoate,NADH:oxygen oxidoreductase (2,3-hydroxylating) (EC 1.14.12.19), encoded by SERAS9_RS20860.
- H(+) + NADH(2-) + 3-oxoadipyl-CoA(5-) ⇌ 3-hydroxyadipyl-CoA + NAD(+) in the intracellular. (S)-3-hydroxyacyl-CoA:NAD+ oxidoreductase (EC 1.1.1.157, 1.1.1.35), encoded by SERAS9_RS08945 or SERAS9_RS15715 or fadB or fadJ.
- H2O + 2,3-didehydroadipoyl-CoA ⇌ 3-hydroxyadipyl-CoA in the intracellular. (3S)-3-hydroxyacyl-CoA hydro-lyase (EC 4.2.1.17), encoded by SERAS9_RS08925 or paaF or fadB or fadJ.
- H(+) + NADH(2-) + acetyl-CoA(4-) ⇌ CoA + acetaldehyde + NAD(+) in the intracellular. acetaldehyde:NAD+ oxidoreductase (CoA-acetylating) (EC 1.2.1.10), encoded by adhE.
- H2O + NAD(+) + L-phenylalanine ⇌ H(+) + NADH(2-) + NH4(+) + keto-phenylpyruvate in the intracellular. L-phenylalanine:NAD+ oxidoreductase (deaminating) (EC 1.4.1.20, 1.4.1.9), encoded by hisC or hisC or SERAS9_RS15765 or SERAS9_RS22720.
- H2O + D-phenylalanine zwitterion + an oxidized electron acceptor ⇌ NH4(+) + keto-phenylpyruvate + AH2 in the intracellular. D-phenylalanine:acceptor oxidoreductase (deaminating) (EC 1.4.99.1), encoded by SERAS9_RS13890.
- H2O + dioxygen + L-phenylalanine ⇌ NH4(+) + keto-phenylpyruvate + hydrogen peroxide in the intracellular. L-Phenylalanine:oxygen oxidoreductase (deaminating) (EC 1.4.3.2), encoded by hisC or hisC or SERAS9_RS15765 or SERAS9_RS22720.
- pyruvate + L-phenylalanine ⇌ keto-phenylpyruvate + L-alanine zwitterion in the intracellular. L-phenylalanine:pyruvate aminotransferase (EC 2.6.1.58), encoded by hisC or hisC or SERAS9_RS15765 or SERAS9_RS22720.
- diphosphate(3-) + AMP + phenylacetyl-CoA(4-) ⇌ CoA + ATP + phenylacetate in the intracellular. Phenylacetate:CoA ligase (EC 6.2.1.-, 6.2.1.30), encoded by paaK.
- H2O + phenylacetaldehyde + NADP(+) ⇌ H(+) + H(+) + phenylacetate + NADPH in the intracellular. Aldehyde:NADP+ oxidoreductase (EC 1.2.1.39, 1.2.1.5), encoded by SERAS9_RS04660.
- dioxygen + L-phenylalanine ⇌ CO(2) + 2-phenylacetamide in the intracellular. L-Phenylalanine:oxygen 2-oxidoreductase (decarboxylating) (EC 1.11.1.21, 1.11.1.7), encoded by katG.
- H2O + 2-(1,2-epoxy-1,2-dihydrophenyl)acetyl-CoA + NADP(+) ⇌ H(+) + dioxygen + phenylacetyl-CoA(4-) + NADPH in the intracellular. phenylacetyl-CoA:oxygen oxidoreductase (1,2-epoxidizing) (EC 1.14.13.149), encoded by paaA or paaB or paaC or paaD or paaE.
- benzoate + glycine ⇌ N-benzoylglycine + H2O in the intracellular. N-Benzoylglycine amidohydrolase (EC 3.5.1.32), encoded by SERAS9_RS16675.
- oxepin-CoA ⇌ 2-(1,2-epoxy-1,2-dihydrophenyl)acetyl-CoA in the intracellular. 2-(1,2-epoxy-1,2-dihydrophenyl)acetyl-CoA isomerase (EC 5.3.3.18), encoded by paaG.
- H2O + oxepin-CoA ⇌ 3-oxo-5,6-dehydrosuberyl-CoA semialdehyde in the intracellular. 2-oxepin-2(3H)-ylideneacetyl-CoA hydrolyase (EC 3.7.1.16), encoded by paaZ.
- H2O + 3-oxo-5,6-dehydrosuberyl-CoA semialdehyde + NADP(+) ⇌ 2 H(+) + 3-oxo-5,6-dehydrosuberyl-CoA + NADPH in the intracellular. 3-oxo-5,6-dehydrosuberyl-CoA semialdehyde:NADP+ oxidoreductase (EC 1.17.1.7), encoded by paaZ.
- CoA + 3-oxo-5,6-dehydrosuberyl-CoA ⇌ acetyl-CoA(4-) + 2,3-didehydroadipoyl-CoA in the intracellular. R09839, encoded by paaG.
- CoA + 3-oxoadipyl-CoA(5-) ⇌ acetyl-CoA(4-) + succinyl-CoA(5-) in the intracellular. Succinyl-CoA:acetyl-CoA C-acyltransferase (EC 2.3.1.-, 2.3.1.16, 2.3.1.174), encoded by fadI.

Genes: paaK, SERAS9_RS12495, SERAS9_RS15765, SERAS9_RS22720, hisC, SERAS9_RS13890, SERAS9_RS04660, SERAS9_RS20860, SERAS9_RS16675, katG, paaA, paaB, paaC, paaD, paaE, paaG, paaZ, SERAS9_RS08925, paaF, fadB, fadJ, SERAS9_RS08945, SERAS9_RS15715, fadI, adhE

Subsystem: Phenylalanine metabolism